Fatty Acid Metabolism in Thermoanaerobacter italicus Ab9
Subsystem of EMBL GEMs Thermoanaerobacter italicus Ab9, a genome-scale metabolic model of Thermoanaerobacter italicus Ab9. It holds 3 reactions.
The model file names no subsystems; reactions are grouped by the subsystem or pathway that their identifiers have in BiGG, VMH, KEGG or MetaCyc, so a group may be only a fragment of its pathway.

- H+ + NADPH + O2 + Palmitoyl-CoA (n-C16:0CoA) → 2 H2O + Hexadecenoyl-CoA (n-C16:1CoA) + NADP+ in the cytosol. Palmitoyl CoA desaturase  n C160CoA   n C161CoA (EC 1.14.19.1), no gene assigned.
- ATP + 8 CoA + 6 FAD + 7 H2O + Hexadecenoate (n-C16:1) + 7 NAD+ → 8 Acetyl-CoA + AMP + 6 FADH2 + 7 H+ + 7 NADH + Diphosphate in the cytosol. FAO11, no gene assigned.
- ATP + 9 CoA + 8 FAD + 8 H2O + 8 NAD+ + Octadecanoate (n-C18:0) → 9 Acetyl-CoA + AMP + 8 FADH2 + 8 H+ + 8 NADH + Diphosphate in the cytosol. Fatty acid oxidation (octadecanoate), no gene assigned.